Pathway: Lysine biosynthesis - Lentzea guizhouensis
KEGG pathway led00300
Organism: Lentzea guizhouensis (Prokaryotes > Bacteria > Actinomycetota > Lentzea)
Genes are placed on KEGG's reference pathway by orthology. The organism may not use every step.
Class: Metabolism > Amino acid metabolism

[Lysine biosynthesis, succinyl-DAP pathway, aspartate => lysine (module M00016, complete in this genome)]
(1) L-Aspartate => 4-Phospho-L-aspartate. ATP + L-Aspartate <=> ADP + 4-Phospho-L-aspartate (R00480, EC 2.7.2.4). Catalysed by aspartate kinase: BBK82_13225, BBK82_37150.
(2) 4-Phospho-L-aspartate => L-Aspartate 4-semialdehyde. L-Aspartate 4-semialdehyde + Orthophosphate + NADP+ <=> 4-Phospho-L-aspartate + NADPH + H+ (R02291, EC 1.2.1.11). Catalysed by aspartate-semialdehyde dehydrogenase: BBK82_13220.
(3) L-Aspartate 4-semialdehyde => (2S,4S)-4-Hydroxy-2,3,4,5-tetrahydrodipicolinate. L-Aspartate 4-semialdehyde + Pyruvate <=> (2S,4S)-4-Hydroxy-2,3,4,5-tetrahydrodipicolinate + H2O (R10147, EC 4.3.3.7). Catalysed by 4-hydroxy-tetrahydrodipicolinate synthase: BBK82_22705, BBK82_12070, BBK82_25280, BBK82_37795.
(4) (2S,4S)-4-Hydroxy-2,3,4,5-tetrahydrodipicolinate => 2,3,4,5-Tetrahydrodipicolinate. 2,3,4,5-Tetrahydrodipicolinate + NAD+ + H2O <=> (2S,4S)-4-Hydroxy-2,3,4,5-tetrahydrodipicolinate + NADH + H+ (R04198, EC 1.17.1.8). Catalysed by 4-hydroxy-tetrahydrodipicolinate reductase: BBK82_22620. Alternatively: 2,3,4,5-Tetrahydrodipicolinate + NADP+ + H2O <=> (2S,4S)-4-Hydroxy-2,3,4,5-tetrahydrodipicolinate + NADPH + H+ (R04199, EC 1.17.1.8). Catalysed by 4-hydroxy-tetrahydrodipicolinate reductase: BBK82_22620.
(5) 2,3,4,5-Tetrahydrodipicolinate => N-Succinyl-2-L-amino-6-oxoheptanedioate. Succinyl-CoA + 2,3,4,5-Tetrahydrodipicolinate + H2O <=> CoA + N-Succinyl-2-L-amino-6-oxoheptanedioate (R04365, EC 2.3.1.117). Catalysed by 2,3,4,5-tetrahydropyridine-2,6-dicarboxylate N-succinyltransferase: BBK82_09640.
(6) N-Succinyl-2-L-amino-6-oxoheptanedioate <=> N-Succinyl-LL-2,6-diaminoheptanedioate. N-Succinyl-LL-2,6-diaminoheptanedioate + 2-Oxoglutarate <=> N-Succinyl-2-L-amino-6-oxoheptanedioate + L-Glutamate (R04475, EC 2.6.1.17). Catalysed by acetylornithine/N-succinyldiaminopimelate aminotransferase: BBK82_24605; N-succinyldiaminopimelate aminotransferase: BBK82_16555.
(7) N-Succinyl-LL-2,6-diaminoheptanedioate => LL-2,6-Diaminoheptanedioate. N-Succinyl-LL-2,6-diaminoheptanedioate + H2O <=> Succinate + LL-2,6-Diaminoheptanedioate (R02734, EC 3.5.1.18). Catalysed by succinyl-diaminopimelate desuccinylase: BBK82_09625.
(8) LL-2,6-Diaminoheptanedioate <=> meso-2,6-Diaminoheptanedioate (R02735, EC 5.1.1.7). Catalysed by diaminopimelate epimerase: BBK82_01840.
(9) meso-2,6-Diaminoheptanedioate => L-Lysine. meso-2,6-Diaminoheptanedioate <=> L-Lysine + CO2 (R00451, EC 4.1.1.20). Catalysed by diaminopimelate decarboxylase: BBK82_20545, BBK82_26285, BBK82_35030, BBK82_43305.

[Further reactions]
- 2-Oxoadipate <=> L-2-Aminoadipate. L-2-Aminoadipate + 2-Oxoglutarate <=> 2-Oxoadipate + L-Glutamate (R01939, EC 2.6.1.39). Catalysed by 2-aminoadipate transaminase: BBK82_24340, BBK82_14565, BBK82_06445.
- meso-2,6-Diaminoheptanedioate => UDP-N-acetylmuramoyl-L-alanyl-gamma-D-glutamyl-meso-2,6-diaminopimelate. ATP + UDP-N-acetylmuramoyl-L-alanyl-D-glutamate + meso-2,6-Diaminoheptanedioate <=> ADP + Orthophosphate + UDP-N-acetylmuramoyl-L-alanyl-gamma-D-glutamyl-meso-2,6-diaminopimelate (R02788, EC 6.3.2.13). Catalysed by UDP-N-acetylmuramoyl-L-alanyl-D-glutamate--2,6-diaminopimelate ligase: BBK82_22950.
- UDP-N-acetylmuramoyl-L-alanyl-gamma-D-glutamyl-meso-2,6-diaminopimelate => UDP-N-acetylmuramoyl-L-alanyl-D-glutamyl-6-carboxy-L-lysyl-D-alanyl-D-alanine. ATP + UDP-N-acetylmuramoyl-L-alanyl-gamma-D-glutamyl-meso-2,6-diaminopimelate + D-Alanyl-D-alanine <=> ADP + Orthophosphate + UDP-N-acetylmuramoyl-L-alanyl-D-glutamyl-6-carboxy-L-lysyl-D-alanyl-D-alanine (R04617, EC 6.3.2.10). Catalysed by UDP-N-acetylmuramoyl-tripeptide--D-alanyl-D-alanine ligase: BBK82_22955.
- L-Homoserine <=> L-Aspartate 4-semialdehyde. L-Homoserine + NAD+ <=> L-Aspartate 4-semialdehyde + NADH + H+ (R01773, EC 1.1.1.3). Catalysed by homoserine dehydrogenase: BBK82_20550.
- L-Homoserine <=> L-Aspartate 4-semialdehyde. L-Homoserine + NADP+ <=> L-Aspartate 4-semialdehyde + NADPH + H+ (R01775, EC 1.1.1.3). Catalysed by homoserine dehydrogenase: BBK82_20550.

[Modules complete in this genome]
- Lysine biosynthesis, succinyl-DAP pathway, aspartate => lysine (M00016)
